Organism: Jhaorihella thermophila. Proteins placed by automatic annotation (unreviewed entries).

Sub-pathway: IMP from 5-formamido-1-(5-phospho-D-ribosyl)imidazole-4-carboxamide
Step 1 of 1: IMP cyclohydrolase (EC 3.5.4.10); phosphoribosylaminoimidazolecarboxamide formyltransferase (EC 2.1.2.3). Genes: purH (SAMN05421751_10653, A0A1H5VJC5)
  IMP + H2O = 5-formamido-1-(5-phospho-D-ribosyl)imidazole-4-carboxamide [RHEA:18445]
  (6R)-10-formyltetrahydrofolate + 5-amino-1-(5-phospho-beta-D-ribosyl)imidazole-4-carboxamide = 5-formamido-1-(5-phospho-D-ribosyl)imidazole-4-carboxamide + (6S)-5,6,7,8-tetrahydrofolate [RHEA:22192]

Sub-pathway: N(1)-(5-phospho-D-ribosyl)glycinamide from 5-phospho-alpha-D-ribose 1-diphosphate
Step 1 of 2: amidophosphoribosyltransferase (EC 2.4.2.14). Genes: purF (SAMN05421751_10824, A0A1H5WGZ5)
  5-phospho-beta-D-ribosylamine + L-glutamate + diphosphate = 5-phospho-alpha-D-ribose 1-diphosphate + L-glutamine + H2O [RHEA:14905]
Step 2 of 2: phosphoribosylamine--glycine ligase (EC 6.3.4.13). Genes: purD (SAMN05421751_11219, A0A1H5XPM8)
  5-phospho-beta-D-ribosylamine + glycine + ATP = N(1)-(5-phospho-beta-D-ribosyl)glycinamide + ADP + phosphate + H(+) [RHEA:17453]

Sub-pathway: N(2)-formyl-N(1)-(5-phospho-D-ribosyl)glycinamide from N(1)-(5-phospho-D-ribosyl)glycinamide (10-formyl THF route)
Step 1 of 1: phosphoribosylglycinamide formyltransferase 1 (EC 2.1.2.2). Genes: purN (SAMN05421751_10899, A0A1H5WLE2)
  N(1)-(5-phospho-beta-D-ribosyl)glycinamide + (6R)-10-formyltetrahydrofolate = N(2)-formyl-N(1)-(5-phospho-beta-D-ribosyl)glycinamide + (6S)-5,6,7,8-tetrahydrofolate + H(+) [RHEA:15053]

Sub-pathway: 5-amino-1-(5-phospho-D-ribosyl)imidazole from N(2)-formyl-N(1)-(5-phospho-D-ribosyl)glycinamide
Step 1 of 2: phosphoribosylformylglycinamidine synthase (EC 6.3.5.3). Genes: purL (SAMN05421751_10132, A0A1H5RM67), purS (SAMN05421751_101599, A0A1H5SLD4)
  N(2)-formyl-N(1)-(5-phospho-beta-D-ribosyl)glycinamide + L-glutamine + ATP + H2O = 2-formamido-N(1)-(5-O-phospho-beta-D-ribosyl)acetamidine + L-glutamate + ADP + phosphate + H(+) [RHEA:17129]
Step 1 of 2: phosphoribosylformylglycinamidine synthase (EC 6.3.5.3); glutaminase (EC 3.5.1.2). Genes: purQ (SAMN05421751_101598, A0A1H5SMN2)
  N(2)-formyl-N(1)-(5-phospho-beta-D-ribosyl)glycinamide + L-glutamine + ATP + H2O = 2-formamido-N(1)-(5-O-phospho-beta-D-ribosyl)acetamidine + L-glutamate + ADP + phosphate + H(+) [RHEA:17129]
  L-glutamine + H2O = L-glutamate + NH4(+) [RHEA:15889]
Step 2 of 2: phosphoribosylformylglycinamidine cyclo-ligase (EC 6.3.3.1). Genes: purM (SAMN05421751_10898, A0A1H5WKW6)
  2-formamido-N(1)-(5-O-phospho-beta-D-ribosyl)acetamidine + ATP = 5-amino-1-(5-phospho-beta-D-ribosyl)imidazole + ADP + phosphate + H(+) [RHEA:23032]

Sub-pathway: 5-amino-1-(5-phospho-D-ribosyl)imidazole-4-carboxylate from 5-amino-1-(5-phospho-D-ribosyl)imidazole (N5-CAIR route)
Step 1 of 2: 5-(carboxyamino)imidazole ribonucleotide synthase (EC 6.3.4.18). Genes: purK (SAMN05421751_108115, A0A1H5WLN7)
  5-amino-1-(5-phospho-beta-D-ribosyl)imidazole + hydrogencarbonate + ATP = 5-carboxyamino-1-(5-phospho-D-ribosyl)imidazole + ADP + phosphate + 2 H(+) [RHEA:19317]
Step 2 of 2: 5-(carboxyamino)imidazole ribonucleotide mutase (EC 5.4.99.18). Genes: purE (SAMN05421751_108116, A0A1H5WM69)
  5-carboxyamino-1-(5-phospho-D-ribosyl)imidazole + H(+) = 5-amino-1-(5-phospho-D-ribosyl)imidazole-4-carboxylate [RHEA:13193]

Sub-pathway: 5-amino-1-(5-phospho-D-ribosyl)imidazole-4-carboxamide from 5-amino-1-(5-phospho-D-ribosyl)imidazole-4-carboxylate
Step 1 of 2: phosphoribosylaminoimidazolesuccinocarboxamide synthase (EC 6.3.2.6). Genes: purC (SAMN05421751_101600, A0A1H5SMT1)
  5-amino-1-(5-phospho-D-ribosyl)imidazole-4-carboxylate + L-aspartate + ATP = (2S)-2-[5-amino-1-(5-phospho-beta-D-ribosyl)imidazole-4-carboxamido]succinate + ADP + phosphate + 2 H(+) [RHEA:22628]
Step 2 of 2: adenylosuccinate lyase (EC 4.3.2.2). Genes: SAMN05421751_11315 (A0A1H5XX75)
  N(6)-(1,2-dicarboxyethyl)-AMP = fumarate + AMP [RHEA:16853]
  (2S)-2-[5-amino-1-(5-phospho-beta-D-ribosyl)imidazole-4-carboxamido]succinate = 5-amino-1-(5-phospho-beta-D-ribosyl)imidazole-4-carboxamide + fumarate [RHEA:23920]

Pathway: IMP biosynthesis via de novo pathway (purine metabolism) in Jhaorihella thermophila.
